1-deoxy-D-xylulose 5-phosphate biosynthesis in Bradyrhizobium rifense

Class: Metabolic intermediate biosynthesis. Proteins placed by automatic annotation (unreviewed entries).

Sub-pathway: 1-deoxy-D-xylulose 5-phosphate from D-glyceraldehyde 3-phosphate and pyruvate
Step 1 of 1: 1-deoxy-D-xylulose-5-phosphate synthase (EC 2.2.1.7). Genes: dxs (FXB40_39680, A0A5D3K355)
  D-glyceraldehyde 3-phosphate + pyruvate + H(+) = 1-deoxy-D-xylulose 5-phosphate + CO2 [RHEA:12605]
